Organism: Paracoccus methylarcula. Proteins placed by automatic annotation (unreviewed entries).

Sub-pathway: L-valine from pyruvate
Step 1 of 4: acetolactate synthase (EC 2.2.1.6). Genes: A7A09_001675 (A0A3R7Q4H0), A7A09_001680 (A0A422R1S7)
  2 pyruvate + H(+) = (2S)-2-acetolactate + CO2 [RHEA:25249]
Step 2 of 4: ketol-acid reductoisomerase (NADP(+)) (EC 1.1.1.86); ketol-acid reductoisomerase [NAD(P)(+)] (EC 1.1.1.383). Genes: ilvC (A7A09_011480, A0A3R7P4G8)
  (2R)-2,3-dihydroxy-3-methylbutanoate + NADP(+) = (2S)-2-acetolactate + NADPH + H(+) [RHEA:22068]
  (2R,3R)-2,3-dihydroxy-3-methylpentanoate + NADP(+) = (S)-2-ethyl-2-hydroxy-3-oxobutanoate + NADPH + H(+) [RHEA:13493]
Step 3 of 4: dihydroxy-acid dehydratase (EC 4.2.1.9). Genes: ilvD (A7A09_003125, A0A3R7NZP3)
  (2R)-2,3-dihydroxy-3-methylbutanoate = 3-methyl-2-oxobutanoate + H2O [RHEA:24809]
  (2R,3R)-2,3-dihydroxy-3-methylpentanoate = (S)-3-methyl-2-oxopentanoate + H2O [RHEA:27694]
Step 4 of 4: branched-chain-amino-acid transaminase (EC 2.6.1.42). Genes: ilvE (A7A09_001120, A0A3R7NE90)
  L-valine + 2-oxoglutarate = 3-methyl-2-oxobutanoate + L-glutamate [RHEA:24813]
  L-isoleucine + 2-oxoglutarate = (S)-3-methyl-2-oxopentanoate + L-glutamate [RHEA:24801]
  L-leucine + 2-oxoglutarate = 4-methyl-2-oxopentanoate + L-glutamate [RHEA:18321]

Pathway: L-valine biosynthesis (amino-acid biosynthesis) in Paracoccus methylarcula.
